SAP25: predicted functional interactions
Reactome functional interaction network. Organism: Homo sapiens.

- SAP25 has a predicted functional interaction (classifier score) with SAP30 (0.91), SIN3A (0.93).